Peptidoglycan recycling in Deinococcus reticulitermitis

Class: Cell wall biogenesis. Proteins placed by automatic annotation (unreviewed entries).

Member: anhydro-N-acetylmuramic acid kinase (EC 2.7.1.170). Genes: anmK (SAMN04488058_1067, A0A1H6XPZ7)
  1,6-anhydro-N-acetyl-beta-muramate + ATP + H2O = N-acetyl-D-muramate 6-phosphate + ADP + H(+) [RHEA:24952]
